A KEGG organism pathway
Organism: Ctenopharyngodon idella (grass carp) (Eukaryotes > Animals > Fishes > Cypriniformes)
The steps and any description are KEGG's general ones. This genome's genes are matched to them by orthology.

Reaction sequence 1:
(1) Lactosylceramide => GM3. CMP-N-acetylneuraminate + Lactosylceramide <=> CMP + GM3 (R05937, EC 2.4.3.9). Catalysed by lactosylceramide alpha-2,3-sialyltransferase (sialyltransferase 9): st3gal5 (127494457).
(2) GM3 => GD3. CMP-N-acetylneuraminate + GM3 <=> CMP + GD3 (R05940, EC 2.4.3.8). Catalysed by alpha-N-acetylneuraminate alpha-2,8-sialyltransferase (sialyltransferase 8A): st8sia1 (127511328).
(3) GD3 => GT3. CMP-N-acetylneuraminate + GD3 <=> CMP + GT3 (R05947, EC 2.4.3.8). Catalysed by alpha-N-acetyl-neuraminate alpha-2,8-sialyltransferase (sialyltransferase 8E): st8sia5 (127504055); alpha-N-acetylneuraminate alpha-2,8-sialyltransferase (sialyltransferase 8A): st8sia1.

Further reactions:
* Lactosylceramide => GA2. UDP-N-acetyl-D-galactosamine + Lactosylceramide <=> UDP + GA2 (R05938, EC 2.4.1.92). Catalysed by (N-Acetylneuraminyl)-galactosylglucosylceramide N-acetylgalactosaminyltransferase: b4galnt1b (127514749).
* GA2 => Asialo-GM1. UDP-D-galactose + GA2 <=> UDP + Asialo-GM1 (R05956, EC 2.4.1.62). Catalysed by ganglioside galactosyltransferase: b3galt4 (127517905).
* Asialo-GM1 => GM1b. CMP-N-acetylneuraminate + Asialo-GM1 <=> CMP + GM1b (R05957, EC 2.4.3.2). Catalysed by beta-galactoside alpha-2,3-sialyltransferase (sialyltransferase 4B): st3gal2 (127500010).
* GM1b => GD1c. CMP-N-acetylneuraminate + GM1b <=> CMP + GD1c (R05958). Catalysed by alpha-N-acetyl-neuraminate alpha-2,8-sialyltransferase (sialyltransferase 8E): st8sia5.
* GM1b => GD1a. CMP-N-acetylneuraminate + GM1b <=> CMP + GD1a (R05959, EC 2.4.3.7). Catalysed by N-acetylgalactosaminide alpha-2,6-sialyltransferase (sialyltransferase 7C): st6galnac3 (127523594); N-acetylgalactosaminide alpha-2,6-sialyltransferase (sialyltransferase 7D): st6galnac4 (127504148); N-acetylgalactosaminide alpha-2,6-sialyltransferase (sialyltransferase 7F): st6galnac6 (127503985).
* GM3 => GM2. UDP-N-acetyl-D-galactosamine + GM3 <=> UDP + GM2 (R05939, EC 2.4.1.92). Catalysed by (N-Acetylneuraminyl)-galactosylglucosylceramide N-acetylgalactosaminyltransferase: b4galnt1b.
* GM2 => GM1. UDP-D-galactose + GM2 <=> UDP + GM1 (R05941, EC 2.4.1.62). Catalysed by ganglioside galactosyltransferase: b3galt4.
* GM1 => GD1a. CMP-N-acetylneuraminate + GM1 <=> CMP + GD1a (R05942, EC 2.4.3.2). Catalysed by beta-galactoside alpha-2,3-sialyltransferase (sialyltransferase 4B): st3gal2.
* GD1a => GT1a. CMP-N-acetylneuraminate + GD1a <=> CMP + GT1a (R05943, EC 2.4.3.-). Catalysed by alpha-N-acetyl-neuraminate alpha-2,8-sialyltransferase (sialyltransferase 8E): st8sia5.
* GD1a => GT1aalpha. CMP-N-acetylneuraminate + GD1a <=> CMP + GT1aalpha (R05945). Catalysed by N-acetylgalactosaminide alpha-2,6-sialyltransferase (sialyltransferase 7F): st6galnac6.
* GM1 => GM2. GM1 + H2O <=> GM2 + D-Galactose (R06010, EC 3.2.1.23). Catalysed by beta-galactosidase: glb1 (127522653).
* GM2 => GM3. GM2 + H2O <=> GM3 + N-Acetyl-D-galactosamine (R06004, EC 3.2.1.52). Catalysed by hexosaminidase: hexa (127507186), hexb (127512542).
* GD3 => GD2. UDP-N-acetyl-D-galactosamine + GD3 <=> UDP + GD2 (R05946, EC 2.4.1.92). Catalysed by (N-Acetylneuraminyl)-galactosylglucosylceramide N-acetylgalactosaminyltransferase: b4galnt1b.
* GD2 => GD1b. UDP-D-galactose + GD2 <=> UDP + GD1b (R05948, EC 2.4.1.62). Catalysed by ganglioside galactosyltransferase: b3galt4.
* GD1b => GT1b. CMP-N-acetylneuraminate + GD1b <=> CMP + GT1b (R05949, EC 2.4.3.2). Catalysed by beta-galactoside alpha-2,3-sialyltransferase (sialyltransferase 4B): st3gal2.
* GT1b => GQ1b. CMP-N-acetylneuraminate + GT1b <=> CMP + GQ1b (R05950, EC 2.4.99.-). Catalysed by alpha-N-acetyl-neuraminate alpha-2,8-sialyltransferase (sialyltransferase 8E): st8sia5.
* GT1b => GQ1balpha. CMP-N-acetylneuraminate + GT1b <=> CMP + GQ1balpha (R05951). Catalysed by N-acetylgalactosaminide alpha-2,6-sialyltransferase (sialyltransferase 7F): st6galnac6.
* GT3 => GT2. UDP-N-acetyl-D-galactosamine + GT3 <=> UDP + GT2 (R05952, EC 2.4.1.92). Catalysed by (N-Acetylneuraminyl)-galactosylglucosylceramide N-acetylgalactosaminyltransferase: b4galnt1b.
* GT2 => GT1c. UDP-D-galactose + GT2 <=> UDP + GT1c (R05953, EC 2.4.1.62). Catalysed by ganglioside galactosyltransferase: b3galt4.

Other genes on the map:
* slc33a1 (127499889): acetyl-coenzyme A transporter 1 [K03372; EC 2.3.1.-]

This pathway is Glycosphingolipid biosynthesis - ganglio series - Ctenopharyngodon idella (grass carp).
KEGG pathway cide00604
Class: Metabolism > Glycan biosynthesis and metabolism

Modules complete in this genome:
* Glycosphingolipid biosynthesis, ganglio series, LacCer => GT3 (M00069)
